External stimuli response > drought > stomatal closure signalling > histone methylase (CAU1/PRMT5)
Beta vulgaris, MapMan bin assignment (PLAZA 5.0)

Identifier: 26.5.1.1
Parent bin: External stimuli response > drought > stomatal closure signalling

Genes assigned to this bin (1):
- EL10Ac2g03661
